Organism: Kurthia sibirica. Proteins placed by automatic annotation (unreviewed entries).

Member: phosphatidylglycerol--prolipoprotein diacylglyceryl transferase (EC 2.5.1.145). Genes: lgt (DEX24_12420, A0A2U3AJC0)
  L-cysteinyl-[prolipoprotein] + a 1,2-diacyl-sn-glycero-3-phospho-(1'-sn-glycerol) = an S-1,2-diacyl-sn-glyceryl-L-cysteinyl-[prolipoprotein] + sn-glycerol 1-phosphate + H(+) [RHEA:56712]

Pathway: lipoprotein biosynthesis (diacylglyceryl transfer) (protein modification) in Kurthia sibirica.
